L-histidine degradation into L-glutamate in Siminovitchia fortis

Class: Amino-acid degradation. Proteins placed by automatic annotation (unreviewed entries).

Sub-pathway: N-formimidoyl-L-glutamate from L-histidine
Step 1 of 3: histidine ammonia-lyase (EC 4.3.1.3). Genes: hutH (D4N35_017010, A0A443IJE1)
  L-histidine = trans-urocanate + NH4(+) [RHEA:21232]
Step 2 of 3: urocanate hydratase (EC 4.2.1.49). Genes: hutU (D4N35_008640, A0A443ITZ7)
  4-imidazolone-5-propanoate = trans-urocanate + H2O [RHEA:13101]
Step 3 of 3: imidazolonepropionase (EC 3.5.2.7). Genes: hutI (D4N35_008645, A0A443IU51)
  4-imidazolone-5-propanoate + H2O = N-formimidoyl-L-glutamate [RHEA:23660]
